EMBL GEMs Lysinibacillus odysseyi 34hs 1 NBRC 100172: Folate Metabolism
Organism: Lysinibacillus odysseyi 34hs 1 NBRC 100172
10 reactions and 11 genes.
The model file names no subsystems; reactions are grouped by the subsystem or pathway that their identifiers have in BiGG, VMH, KEGG or MetaCyc, so a group may be only a fragment of its pathway.

1. Alkaline phosphatase  Dihydroneopterin, EC 3.1.3.1
   2-Amino-4-hydroxy-6-(erythro-1,2,3-trihydroxypropyl)dihydropteridine triphosphate + 3 H2O → Dihydroneopterin + 2 H+ + 3 Phosphate  (cytosol)
   Genes: WP_036154303.1

2. Glycolaldehyde dehydrogenase, EC 1.2.1.21
   Glycolaldehyde + H2O + NAD+ → Glycolate + 2 H+ + NADH  (cytosol)
   Genes: WP_036151720.1 or WP_036158469.1 or WP_036159527.1

3. 2-amino-4-hydroxy-6-hydroxymethyldihydropteridine diphosphokinase
   ATP + 2 Amino 4 hydroxy 6 hydroxymethyl 7 8 dihydropteridine → AMP + H+ + 2 Amino 4 hydroxy 6 hydroxymethyl 7 8 dihydropteridine diphosphate  (cytosol)
   Genes: WP_036150874.1

4. Dihydropteroate synthase, EC 2.5.1.15
   4-Aminobenzoate + 2 Amino 4 hydroxy 6 hydroxymethyl 7 8 dihydropteridine diphosphate → Dihydropteroate + Diphosphate  (cytosol)
   Genes: WP_036150878.1

5. Methylenetetrahydrofolate dehydrogenase (NADP), EC 1.5.1.5
   5,10-Methylenetetrahydrofolate + NADP+ ⇌ 5,10-Methenyltetrahydrofolate + NADPH  (cytosol)
   Genes: WP_036158172.1

6. Methenyltetrahydrofolate cyclohydrolase, EC 3.5.4.9
   H2O + 5,10-Methenyltetrahydrofolate ⇌ 10-Formyltetrahydrofolate + H+  (cytosol)
   Genes: WP_036158172.1 or WP_036158488.1

7. Formyltetrahydrofolate deformylase, EC 3.5.1.10
   10-Formyltetrahydrofolate + H2O → Formate + H+ + 5,6,7,8-Tetrahydrofolate  (cytosol)
   Genes: WP_036159233.1

8. 5 10 methylenetetrahydrofolatereductase  NADPH, EC 1.5.1.20
   2 H+ + 5,10-Methylenetetrahydrofolate + NADPH → 5-Methyltetrahydrofolate + NADP+  (cytosol)
   Genes: WP_036151328.1

9. Dihydrofolate reductase
   7,8-Dihydrofolate + NADP+ ⇌ NADPH + Folate  (cytosol)
   Genes: WP_036158706.1

10. Folate reductase, EC 1.5.1.3
   NADPH + Folate → 7,8-Dihydrofolate + NADP+  (cytosol)
   Genes: WP_036158706.1

Genes: WP_036154303.1, WP_036158706.1, WP_036150878.1, WP_036159233.1, WP_036151720.1, WP_036158469.1, WP_036159527.1, WP_036150874.1, WP_036158172.1, WP_036158488.1, WP_036151328.1